A KEGG organism pathway
Organism: Physcomitrium patens (spreading earthmoss) (Eukaryotes > Plants > other Land plants > Mosses)
Projected from a reference pathway through KEGG orthologs, so not all of it need apply to this organism.

Reaction sequence 1:
(1) CO2 + D-Ribulose 1,5-bisphosphate => 3-Phospho-D-glycerate. D-Ribulose 1,5-bisphosphate + CO2 + H2O <=> 2 3-Phospho-D-glycerate (R00024, EC 4.1.1.39). Catalysed by ribulose-bisphosphate carboxylase large chain: rbcL (2546763); ribulose-bisphosphate carboxylase small chain: 112272763, 112274645, 112275362, 112280678, 112280488, 112280489, 112280706, 112280122, 112281127, 112281851, 112289392, 112289395, 112289458, 112289708, 112290347, 112290348, 112290387, 112289961, 112290462, 112290463, 112290816, 112292865, 112292867, 112296016, 112296165.
(2) 3-Phospho-D-glycerate => 3-Phospho-D-glyceroyl phosphate. ATP + 3-Phospho-D-glycerate <=> ADP + 3-Phospho-D-glyceroyl phosphate (R01512, EC 2.7.2.3). Catalysed by phosphoglycerate kinase: 112281452, 112289291, 112289575, 112287899, 112287890, 112291435, 112290663, 112290688.
(3) 3-Phospho-D-glyceroyl phosphate => D-Glyceraldehyde 3-phosphate. D-Glyceraldehyde 3-phosphate + Orthophosphate + NAD+ <=> 3-Phospho-D-glyceroyl phosphate + NADH + H+ (R01061, EC 1.2.1.12). Catalysed by glyceraldehyde 3-phosphate dehydrogenase (phosphorylating): 112273064, 112275597, 112274459, 112276094, 112276322, 112277008, 112283222, 112283220, 112285514, 112295454. Alternatively: D-Glyceraldehyde 3-phosphate + Orthophosphate + NADP+ <=> 3-Phospho-D-glyceroyl phosphate + NADPH + H+ (R01063, EC 1.2.1.13). Catalysed by glyceraldehyde-3-phosphate dehydrogenase (NADP+) (phosphorylating): 112277549, 112278729, 112284651, 112284729, 112286028, 112288602.
(4) D-Glyceraldehyde 3-phosphate <=> Glycerone phosphate (R01015, EC 5.3.1.1). Catalysed by triosephosphate isomerase (TIM): 112276929, 112278222, 112283121, 112288984, 112293281, 112295250.
(5) D-Glyceraldehyde 3-phosphate + Glycerone phosphate => D-Fructose 1,6-bisphosphate. D-Fructose 1,6-bisphosphate <=> Glycerone phosphate + D-Glyceraldehyde 3-phosphate (R01068, EC 4.1.2.13). Catalysed by fructose-bisphosphate aldolase, class I: 112274252, 112277134, 112278816, 112279073, 112283980, 112283970, 112286803, 112288223, 112292683, 112295340.
(6) D-Fructose 1,6-bisphosphate => D-Fructose 6-phosphate. D-Fructose 1,6-bisphosphate + H2O <=> D-Fructose 6-phosphate + Orthophosphate (R00762, EC 3.1.3.11). Catalysed by fructose-1,6-bisphosphatase I: 112272655, 112274955, 112276369, 112279272, 112285065, 112290176, 112295361.
(7) D-Fructose 6-phosphate + D-Glyceraldehyde 3-phosphate <=> D-Erythrose 4-phosphate + D-Xylulose 5-phosphate (R01067, EC 2.2.1.1). Catalysed by transketolase: 112282252, 112287251, 112286925, 112287496.
(8) D-Erythrose 4-phosphate + Glycerone phosphate => Sedoheptulose 1,7-bisphosphate. Sedoheptulose 1,7-bisphosphate <=> Glycerone phosphate + D-Erythrose 4-phosphate (R01829, EC 4.1.2.13). Catalysed by fructose-bisphosphate aldolase, class I: 112274252, 112277134, 112278816, 112279073, 112283980, 112283970, 112286803, 112288223, 112292683, 112295340.
(9) From the product of step 7: D-Erythrose 4-phosphate + D-Fructose 6-phosphate => Sedoheptulose 7-phosphate + D-Glyceraldehyde 3-phosphate. Sedoheptulose 7-phosphate + D-Glyceraldehyde 3-phosphate <=> D-Erythrose 4-phosphate + D-Fructose 6-phosphate (R08575, EC 2.2.1.2). Catalysed by transaldolase: 112276454, 112277892, 112292756.
(10) From the product of step 8: Sedoheptulose 1,7-bisphosphate => Sedoheptulose 7-phosphate. Sedoheptulose 1,7-bisphosphate + H2O <=> Sedoheptulose 7-phosphate + Orthophosphate (R01845, EC 3.1.3.37). Catalysed by sedoheptulose-bisphosphatase: 112282587, 112284004.
(11) Sedoheptulose 7-phosphate + D-Glyceraldehyde 3-phosphate <=> D-Ribose 5-phosphate + D-Xylulose 5-phosphate (R01641, EC 2.2.1.1). Catalysed by transketolase: 112282252, 112287251, 112286925, 112287496.
(12) D-Ribose 5-phosphate <=> D-Ribulose 5-phosphate (R01056, EC 5.3.1.6). Catalysed by ribose 5-phosphate isomerase A: 112282999, 112293051, 112293097.
(13) From the product of step 11: D-Xylulose 5-phosphate => D-Ribulose 5-phosphate. D-Ribulose 5-phosphate <=> D-Xylulose 5-phosphate (R01529, EC 5.1.3.1). Catalysed by ribulose-phosphate 3-epimerase: 112284833, 112284909, 112288549, 112295085.
(14) D-Ribulose 5-phosphate => D-Ribulose 1,5-bisphosphate. ATP + D-Ribulose 5-phosphate <=> ADP + D-Ribulose 1,5-bisphosphate (R01523, EC 2.7.1.19). Catalysed by phosphoribulokinase: 112274401, 112295939, 112295397.

Reaction sequence 2:
(1) Phosphoenolpyruvate => Oxaloacetate. Orthophosphate + Oxaloacetate <=> H2O + Phosphoenolpyruvate + CO2 (R00345, EC 4.1.1.31). Catalysed by phosphoenolpyruvate carboxylase: 112282298, 112282764, 112283440, 112286857, 112292080, 112293719.
(2) Oxaloacetate <=> L-Aspartate. L-Aspartate + 2-Oxoglutarate <=> Oxaloacetate + L-Glutamate (R00355, EC 2.6.1.1). Catalysed by aspartate aminotransferase, cytoplasmic: 112274424; aspartate aminotransferase, mitochondrial: 112290797.
(3) L-Aspartate <=> Oxaloacetate. Reaction R00355 (112274424, 112290797), as in step 2 of reaction sequence 2.
(4) Oxaloacetate => (S)-Malate. (S)-Malate + NAD+ <=> Oxaloacetate + NADH + H+ (R00342, EC 1.1.1.37). Catalysed by malate dehydrogenase: 112273839; malate dehydrogenase: 112280991, 112283037, 112285379, 112288564, 112290003, 112294408.
(5) (S)-Malate => Pyruvate. (S)-Malate + NAD+ <=> Pyruvate + CO2 + NADH + H+ (R00214, EC 1.1.1.39). Catalysed by malate dehydrogenase (decarboxylating): 112288778.
(6) Pyruvate <=> L-Alanine. L-Alanine + 2-Oxoglutarate <=> Pyruvate + L-Glutamate (R00258, EC 2.6.1.2). Catalysed by alanine transaminase: 112278870, 112287353; glutamate--glyoxylate aminotransferase: 112277304, 112282312, 112293257.
(7) L-Alanine <=> Pyruvate. Reaction R00258 (112278870, 112287353, 112277304, 112282312, 112293257), as in step 6 of reaction sequence 2.
(8) Pyruvate => Phosphoenolpyruvate. ATP + Pyruvate + Orthophosphate <=> AMP + Phosphoenolpyruvate + Diphosphate (R00206, EC 2.7.9.1). Catalysed by pyruvate, orthophosphate dikinase: 112282274.

Reaction sequence 3:
(1) Phosphoenolpyruvate => Oxaloacetate. Reaction R00345 (112282298, 112282764, 112283440, 112286857, 112292080, 112293719), as in step 1 of reaction sequence 2.
(2) Oxaloacetate => (S)-Malate. (S)-Malate + NADP+ <=> Oxaloacetate + NADPH + H+ (R00343, EC 1.1.1.82). Catalysed by malate dehydrogenase (NADP+): 112278796, 112291394.
(3) (S)-Malate <=> Pyruvate + CO2. (S)-Malate + NADP+ <=> Pyruvate + CO2 + NADPH + H+ (R00216, EC 1.1.1.40). Catalysed by malate dehydrogenase (oxaloacetate-decarboxylating)(NADP+): 112280301, 112284246, 112286595.
(4) Pyruvate => Phosphoenolpyruvate. Reaction R00206 (112282274), as in step 8 of reaction sequence 2.

Further reactions:
- Oxaloacetate => Phosphoenolpyruvate. ATP + Oxaloacetate <=> ADP + Phosphoenolpyruvate + CO2 (R00341, EC 4.1.1.49). Catalysed by phosphoenolpyruvate carboxykinase (ATP): 112277699, 112281617, 112280280, 112290510.

Name of this pathway: Carbon fixation in photosynthetic organisms - Physcomitrium patens (spreading earthmoss)
KEGG pathway ppp00710
Class: Metabolism > Energy metabolism

Modules complete in this genome:
- C4-dicarboxylic acid cycle, phosphoenolpyruvate carboxykinase type (M00170)
- C4-dicarboxylic acid cycle, NAD - malic enzyme type (M00171)
- C4-dicarboxylic acid cycle, NADP - malic enzyme type (M00172)
- CAM (Crassulacean acid metabolism), dark (M00168)
- Reductive pentose phosphate cycle (Calvin cycle) (M00165)
- CAM (Crassulacean acid metabolism), light (M00169)
